A KEGG organism pathway
Organism: Lactobacillus gasseri ATCC 33323 (Prokaryotes > Bacteria > Bacilli > Lactobacillus)
Genes are placed on KEGG's reference pathway by orthology. The organism may not use every step.

[Reactions]
- L-Alanine <=> D-Alanine (R00401, EC 5.1.1.1). Catalysed by alanine racemase: LGAS_0267.
- D-Alanine => D-Alanyl-D-alanine. ATP + 2 D-Alanine <=> ADP + Orthophosphate + D-Alanyl-D-alanine (R01150, EC 6.3.2.4). Catalysed by D-alanine-D-alanine ligase: LGAS_0107.
- D-Alanine => O-D-Alanyl-poly(ribitol phosphate). ATP + D-Alanine + Poly(ribitol phosphate) <=> AMP + Diphosphate + O-D-Alanyl-poly(ribitol phosphate) (R02718, EC 6.1.1.13). Catalysed by D-alanine--poly(phosphoribitol) ligase subunit 1: LGAS_1818; D-alanine--poly(phosphoribitol) ligase subunit 2: LGAS_1816.
- L-Aspartate <=> D-Aspartate (R00491, EC 5.1.1.13). Catalysed by aspartate racemase: LGAS_1732.
- D-Glutamine => D-Glutamate. D-Glutamine + H2O <=> D-Glutamate + Ammonia (R01579, EC 3.5.1.2). Catalysed by glutaminase: LGAS_0507.
- D-Glutamate => UDP-N-acetylmuramoyl-L-alanyl-D-glutamate. ATP + UDP-N-acetylmuramoyl-L-alanine + D-Glutamate <=> ADP + Orthophosphate + UDP-N-acetylmuramoyl-L-alanyl-D-glutamate (R02783, EC 6.3.2.9). Catalysed by UDP-N-acetylmuramoylalanine--D-glutamate ligase: LGAS_1205.
- N-Acetyl-D-glutamate <=> N-Acetyl-L-glutamate (R13097, EC 5.1.1.25). Catalysed by L-Ala-D/L-Glu epimerase / N-acetyl-D-glutamate racemase: LGAS_1855.
- L-Glutamate <=> D-Glutamate (R00260, EC 5.1.1.3). Catalysed by glutamate racemase: LGAS_0429.

This pathway is D-Amino acid metabolism - Lactobacillus gasseri ATCC 33323.
KEGG pathway lga00470
Class: Metabolism > Metabolism of other amino acids
